L-tryptophan biosynthesis in Clostridium porci

Class: Amino-acid biosynthesis. Proteins placed by automatic annotation (unreviewed entries).

Sub-pathway: L-tryptophan from chorismate
Step 2 of 5: anthranilate phosphoribosyltransferase (EC 2.4.2.18). Genes: trpD (FYJ39_10245, A0A7X2NLD4)
  N-(5-phospho-beta-D-ribosyl)anthranilate + diphosphate = 5-phospho-alpha-D-ribose 1-diphosphate + anthranilate [RHEA:11768]
Step 3 of 5: phosphoribosylanthranilate isomerase (EC 5.3.1.24). Genes: trpF (FYJ39_10235, A0A7X2NL77)
  N-(5-phospho-beta-D-ribosyl)anthranilate = 1-(2-carboxyphenylamino)-1-deoxy-D-ribulose 5-phosphate [RHEA:21540]
Step 4 of 5: indole-3-glycerol-phosphate synthase (EC 4.1.1.48). Genes: trpC (FYJ39_10240, A0A7X2NL81)
  1-(2-carboxyphenylamino)-1-deoxy-D-ribulose 5-phosphate + H(+) = (1S,2R)-1-C-(indol-3-yl)glycerol 3-phosphate + CO2 + H2O [RHEA:23476]
Step 5 of 5: tryptophan synthase (EC 4.2.1.20). Genes: trpA (FYJ39_10225, A0A7X2NL93), trpB (FYJ39_10230, A0A7X2NL95), trpB (FYJ39_19725, A0A7X2NPI4)
  (1S,2R)-1-C-(indol-3-yl)glycerol 3-phosphate + L-serine = D-glyceraldehyde 3-phosphate + L-tryptophan + H2O [RHEA:10532]
